Organism: Mycobacterium longobardum. Proteins placed by automatic annotation (unreviewed entries).

Member: glycine hydroxymethyltransferase (EC 2.1.2.1). Genes: glyA (AWC16_00030, A0A1X1YMD0)
  (6R)-5,10-methylene-5,6,7,8-tetrahydrofolate + glycine + H2O = (6S)-5,6,7,8-tetrahydrofolate + L-serine [RHEA:15481]
Member: methylenetetrahydrofolate dehydrogenase (NADP(+)) (EC 1.5.1.5); methenyltetrahydrofolate cyclohydrolase (EC 3.5.4.9). Genes: folD (AWC16_02515, A0A1X1YRK3)
  (6R)-5,10-methylene-5,6,7,8-tetrahydrofolate + NADP(+) = (6R)-5,10-methenyltetrahydrofolate + NADPH [RHEA:22812]
  (6R)-5,10-methenyltetrahydrofolate + H2O = (6R)-10-formyltetrahydrofolate + H(+) [RHEA:23700]

Pathway: tetrahydrofolate interconversion (one-carbon metabolism) in Mycobacterium longobardum.
